Pathway: Monobactam biosynthesis - Planctellipticum variicoloris
KEGG pathway pvar00261
Organism: Planctellipticum variicoloris (Prokaryotes > Bacteria > Planctomycetota > Planctellipticum)
Genes are placed on KEGG's reference pathway by orthology. The organism may not use every step.
Class: Metabolism > Biosynthesis of other secondary metabolites

Monobactams are beta-lactam antibiotics containing a monocyclic beta-lactam nucleus, which is structurally different from penicillin and cephalosporin core structures with another fused ring. This diagram shows biosynthesis of nocardicin A, a naturally occurring monobactam, via the pentapeptide formed by condensation of L-4-hydroxyphenylglycine (L-pHPG), L-arginine and L-serine. Other naturally occurring monobactams are also shown but the biosynthetic pathway is not yet fully characterized. Sulfazecin and other 3-aminomonobactamic acid derivatives are derived from serine or threonine, and tabtoxinine-beta-lactam is a phytotoxin. Aztreonam, a synthetic monobactam originally isolated as SQ 26,180 from Chromobacterium violaceum, is the first clinically used monobactam.

## Reactions
- L-Aspartate => 4-Phospho-L-aspartate. ATP + L-Aspartate <=> ADP + 4-Phospho-L-aspartate (R00480, EC 2.7.2.4). Catalysed by aspartate kinase: SH412_002265.
- Sulfate => Adenylyl sulfate. ATP + Sulfate <=> Diphosphate + Adenylyl sulfate (R00529, EC 2.7.7.4). Catalysed by sulfate adenylyltransferase: SH412_001864.
- Pyruvate + L-Aspartate 4-semialdehyde => (2S,4S)-4-Hydroxy-2,3,4,5-tetrahydrodipicolinate. L-Aspartate 4-semialdehyde + Pyruvate <=> (2S,4S)-4-Hydroxy-2,3,4,5-tetrahydrodipicolinate + H2O (R10147, EC 4.3.3.7). Catalysed by 4-hydroxy-tetrahydrodipicolinate synthase: SH412_001079, dapA (SH412_005450).
- (2S,4S)-4-Hydroxy-2,3,4,5-tetrahydrodipicolinate => 2,3,4,5-Tetrahydrodipicolinate. 2,3,4,5-Tetrahydrodipicolinate + NAD+ + H2O <=> (2S,4S)-4-Hydroxy-2,3,4,5-tetrahydrodipicolinate + NADH + H+ (R04198, EC 1.17.1.8). Catalysed by 4-hydroxy-tetrahydrodipicolinate reductase: dapB (SH412_000419).
- (2S,4S)-4-Hydroxy-2,3,4,5-tetrahydrodipicolinate => 2,3,4,5-Tetrahydrodipicolinate. 2,3,4,5-Tetrahydrodipicolinate + NADP+ + H2O <=> (2S,4S)-4-Hydroxy-2,3,4,5-tetrahydrodipicolinate + NADPH + H+ (R04199, EC 1.17.1.8). Catalysed by 4-hydroxy-tetrahydrodipicolinate reductase: dapB.

## Other genes on the map
- SH412_002584: aspartate-semialdehyde dehydrogenase [K00133; EC 1.2.1.11]
